Alpha-ribazole biosynthesis in Streptomyces populi

Class: Nucleoside biosynthesis. Proteins placed by automatic annotation (unreviewed entries).

Sub-pathway: alpha-ribazole from 5,6-dimethylbenzimidazole
Step 1 of 2: nicotinate-nucleotide--dimethylbenzimidazole phosphoribosyltransferase (EC 2.4.2.21). Genes: cobT (CW362_34050, A0A2I0SFB5), cobT (CW362_03550, A0A2I0SWU9)
  5,6-dimethylbenzimidazole + nicotinate beta-D-ribonucleotide = alpha-ribazole 5'-phosphate + nicotinate + H(+) [RHEA:11196]
